Organism: Methanocaldococcus infernus ME. Proteins placed by automatic annotation (unreviewed entries).

Sub-pathway: NAD(+) from deamido-NAD(+) (ammonia route)
Step 1 of 1: NAD(+) synthase (EC 6.3.1.5). Genes: nadE (Metin_1074, D5VT29)
  deamido-NAD(+) + NH4(+) + ATP = AMP + diphosphate + NAD(+) + H(+) [RHEA:21188]

Sub-pathway: NAD(+) from nicotinamide D-ribonucleotide
Step 1 of 1: nicotinamide-nucleotide adenylyltransferase (EC 2.7.7.1). Genes: Metin_0429 (D5VR96)
  beta-nicotinamide D-ribonucleotide + ATP + H(+) = diphosphate + NAD(+) [RHEA:21360]

Sub-pathway: iminoaspartate from L-aspartate (dehydrogenase route)
Step 1 of 1: aspartate dehydrogenase (EC 1.4.1.21). Genes: nadX (Metin_0200, D5VQL8)
  L-aspartate + NAD(+) + H2O = oxaloacetate + NH4(+) + NADH + H(+) [RHEA:11788]
  L-aspartate + NADP(+) + H2O = oxaloacetate + NH4(+) + NADPH + H(+) [RHEA:11784]

Sub-pathway: quinolinate from iminoaspartate
Step 1 of 1: quinolinate synthase (EC 2.5.1.72). Genes: nadA (Metin_0951, D5VSQ6)
  iminosuccinate + dihydroxyacetone phosphate = quinolinate + phosphate + 2 H2O + H(+) [RHEA:25888]

Sub-pathway: nicotinate D-ribonucleotide from quinolinate
Step 1 of 1: nicotinate-nucleotide diphosphorylase (carboxylating) (EC 2.4.2.19). Genes: Metin_1072 (D5VT27)
  nicotinate beta-D-ribonucleotide + CO2 + diphosphate = quinolinate + 5-phospho-alpha-D-ribose 1-diphosphate + 2 H(+) [RHEA:12733]

Pathway: NAD(+) biosynthesis (cofactor biosynthesis) in Methanocaldococcus infernus ME.
